A KEGG organism pathway
Organism: Christiangramia flava (Prokaryotes > Bacteria > Bacteroidota > Christiangramia)
Genes are placed on KEGG's reference pathway by orthology. The organism may not use every step.

Reaction sequence 1:
(1) Pyruvate => (S)-2-Acetolactate. (S)-2-Acetolactate + CO2 <=> 2 Pyruvate (R00226, EC 2.2.1.6). Catalysed by acetolactate synthase I/II/III large subunit: GRFL_0175; acetolactate synthase I/III small subunit: GRFL_0174.
(2) (S)-2-Acetolactate <=> 3-Hydroxy-3-methyl-2-oxobutanoic acid (R05071, EC 1.1.1.86). Catalysed by ketol-acid reductoisomerase: GRFL_0173.
(3) 3-Hydroxy-3-methyl-2-oxobutanoic acid <=> (R)-2,3-Dihydroxy-3-methylbutanoate. (R)-2,3-Dihydroxy-3-methylbutanoate + NADP+ <=> 3-Hydroxy-3-methyl-2-oxobutanoic acid + NADPH + H+ (R04440, EC 1.1.1.86). Catalysed by ketol-acid reductoisomerase: GRFL_0173.
Alternative to steps 2-3: (S)-2-Acetolactate => (R)-2,3-Dihydroxy-3-methylbutanoate. (R)-2,3-Dihydroxy-3-methylbutanoate + NADP+ <=> (S)-2-Acetolactate + NADPH + H+ (R04439, EC 1.1.1.86). Catalysed by ketol-acid reductoisomerase: GRFL_0173.
(4) (R)-2,3-Dihydroxy-3-methylbutanoate => 3-Methyl-2-oxobutanoic acid. (R)-2,3-Dihydroxy-3-methylbutanoate <=> 3-Methyl-2-oxobutanoic acid + H2O (R04441, EC 4.2.1.9). Catalysed by dihydroxy-acid dehydratase: GRFL_0176.
(5) 3-Methyl-2-oxobutanoic acid => L-Valine. L-Valine + 2-Oxoglutarate <=> 3-Methyl-2-oxobutanoic acid + L-Glutamate (R01214, EC 2.6.1.42). Catalysed by branched-chain amino acid aminotransferase: GRFL_2327, GRFL_3123.
(6) New starting compound: 2-Oxobutanoate => (S)-2-Aceto-2-hydroxybutanoate. Pyruvate + 2-Oxobutanoate <=> (S)-2-Aceto-2-hydroxybutanoate + CO2 (R08648, EC 2.2.1.6). Catalysed by acetolactate synthase I/II/III large subunit: GRFL_0175; acetolactate synthase I/III small subunit: GRFL_0174.
(7) (S)-2-Aceto-2-hydroxybutanoate <=> (R)-3-Hydroxy-3-methyl-2-oxopentanoate (R05069, EC 1.1.1.86). Catalysed by ketol-acid reductoisomerase: GRFL_0173.
(8) (R)-3-Hydroxy-3-methyl-2-oxopentanoate <=> (R)-2,3-Dihydroxy-3-methylpentanoate. (R)-2,3-Dihydroxy-3-methylpentanoate + NADP+ <=> (R)-3-Hydroxy-3-methyl-2-oxopentanoate + NADPH + H+ (R05068, EC 1.1.1.86). Catalysed by ketol-acid reductoisomerase: GRFL_0173.
(9) (R)-2,3-Dihydroxy-3-methylpentanoate => (S)-3-Methyl-2-oxopentanoic acid. (R)-2,3-Dihydroxy-3-methylpentanoate <=> (S)-3-Methyl-2-oxopentanoic acid + H2O (R05070, EC 4.2.1.9). Catalysed by dihydroxy-acid dehydratase: GRFL_0176.
(10) (S)-3-Methyl-2-oxopentanoic acid => L-Isoleucine. L-Isoleucine + 2-Oxoglutarate <=> (S)-3-Methyl-2-oxopentanoic acid + L-Glutamate (R02199, EC 2.6.1.42). Catalysed by branched-chain amino acid aminotransferase: GRFL_2327, GRFL_3123.

Reaction sequence 2:
(1) 3-Methyl-2-oxobutanoic acid + Acetyl-CoA => alpha-Isopropylmalate. alpha-Isopropylmalate + CoA <=> Acetyl-CoA + 3-Methyl-2-oxobutanoic acid + H2O (R01213, EC 2.3.3.13). Catalysed by 2-isopropylmalate synthase: GRFL_0159.
(2) alpha-Isopropylmalate <=> (2R,3S)-3-Isopropylmalate. alpha-Isopropylmalate <=> 2-Isopropylmaleate + H2O (R03968, EC 4.2.1.33). Catalysed by 3-isopropylmalate/(R)-2-methylmalate dehydratase large subunit: GRFL_0160; 3-isopropylmalate/(R)-2-methylmalate dehydratase small subunit: GRFL_0161. Then: (2R,3S)-3-Isopropylmalate <=> 2-Isopropylmaleate + H2O (R04001, EC 4.2.1.33). Catalysed by 3-isopropylmalate/(R)-2-methylmalate dehydratase large subunit: GRFL_0160; 3-isopropylmalate/(R)-2-methylmalate dehydratase small subunit: GRFL_0161.
(3) (2R,3S)-3-Isopropylmalate => 4-Methyl-2-oxopentanoate. (2R,3S)-3-Isopropylmalate + NAD+ <=> (2S)-2-Isopropyl-3-oxosuccinate + NADH + H+ (R04426, EC 1.1.1.85). Catalysed by 3-isopropylmalate dehydrogenase: GRFL_0162. Then: 4-Methyl-2-oxopentanoate + CO2 <=> (2S)-2-Isopropyl-3-oxosuccinate (R01652). Non-enzymatic.

Reaction sequence 3 (genes listed for only part of it):
(1) Pyruvate => (R)-2-Methylmalate. Reaction R07399. No gene is listed for this step.
(2) (R)-2-Methylmalate => 2-Methylmaleate. (R)-2-Methylmalate <=> 2-Methylmaleate + H2O (R03896, EC 4.2.1.35). Catalysed by 3-isopropylmalate/(R)-2-methylmalate dehydratase large subunit: GRFL_0160; 3-isopropylmalate/(R)-2-methylmalate dehydratase small subunit: GRFL_0161.
(3) 2-Methylmaleate => D-erythro-3-Methylmalate. 2-Methylmaleate + H2O <=> D-erythro-3-Methylmalate (R03898, EC 4.2.1.35). Catalysed by 3-isopropylmalate/(R)-2-methylmalate dehydratase large subunit: GRFL_0160; 3-isopropylmalate/(R)-2-methylmalate dehydratase small subunit: GRFL_0161.
(4) D-erythro-3-Methylmalate => 2-Oxobutanoate. 2-Oxobutanoate + CO2 + NADH + H+ <=> D-erythro-3-Methylmalate + NAD+ (R00994, EC 1.1.1.85). Catalysed by 3-isopropylmalate dehydrogenase: GRFL_0162.

Further reactions:
L-Threonine => 2-Oxobutanoate. L-Threonine <=> 2-Oxobutanoate + Ammonia (R00996, EC 4.3.1.19). Catalysed by threonine dehydratase: GRFL_0172.
3-Methyl-2-oxobutanoic acid => L-Valine. L-Valine + H2O + NAD+ <=> 3-Methyl-2-oxobutanoic acid + Ammonia + NADH + H+ (R01434, EC 1.4.1.9). Catalysed by leucine dehydrogenase: GRFL_0509.
(S)-3-Methyl-2-oxopentanoic acid => L-Isoleucine. L-Isoleucine + NAD+ + H2O <=> (S)-3-Methyl-2-oxopentanoic acid + Ammonia + NADH + H+ (R02196, EC 1.4.1.9). Catalysed by leucine dehydrogenase: GRFL_0509.
L-Leucine <=> 4-Methyl-2-oxopentanoate. L-Leucine + H2O + NAD+ <=> 4-Methyl-2-oxopentanoate + Ammonia + NADH + H+ (R01088, EC 1.4.1.9). Catalysed by leucine dehydrogenase: GRFL_0509.
L-Leucine <=> 4-Methyl-2-oxopentanoate. L-Leucine + 2-Oxoglutarate <=> 4-Methyl-2-oxopentanoate + L-Glutamate (R01090, EC 2.6.1.42). Catalysed by branched-chain amino acid aminotransferase: GRFL_2327, GRFL_3123.

Name of this pathway: Valine, leucine and isoleucine biosynthesis - Christiangramia flava
KEGG pathway gfl00290
Class: Metabolism > Amino acid metabolism

Modules complete in this genome:
Valine/isoleucine biosynthesis, pyruvate => valine / 2-oxobutanoate => isoleucine (M00019)
Isoleucine biosynthesis, threonine => 2-oxobutanoate => isoleucine (M00570)
Leucine biosynthesis, 2-oxoisovalerate => 2-oxoisocaproate (M00432)
